A KEGG organism pathway
Organism: Paenibacillus azoreducens (Prokaryotes > Bacteria > Bacilli > Paenibacillus)
The steps and any description are KEGG's general ones. This genome's genes are matched to them by orthology.
Only part of this genome's gene assignments is listed here.

Reactions
  Propanoyl-CoA <=> Propionyladenylate. Propionyladenylate + CoA <=> AMP + Propanoyl-CoA (R00926, EC 6.2.1.1). Catalysed by acetyl-CoA synthetase: acsA (PAJ34TS1_21450).
  Propionyladenylate <=> Propanoate. ATP + Propanoate <=> Diphosphate + Propionyladenylate (R01354, EC 6.2.1.1). Catalysed by acetyl-CoA synthetase: acsA.
  Thiamin diphosphate + 2-Oxobutanoate => 2-(alpha-Hydroxypropyl)thiamine diphosphate. 2-Oxobutanoate + Thiamin diphosphate <=> 2-(alpha-Hydroxypropyl)thiamine diphosphate + CO2 (R10996, EC 1.2.4.4). Catalysed by 2-oxoisovalerate dehydrogenase E1 component subunit alpha: bfmBAA_1 (PAJ34TS1_23020).
  2-(alpha-Hydroxypropyl)thiamine diphosphate + Enzyme N6-(lipoyl)lysine <=> Enzyme N6-(S-propyldihydrolipoyl)lysine + Thiamin diphosphate (R10997, EC 1.2.4.4). Catalysed by 2-oxoisovalerate dehydrogenase E1 component subunit alpha: bfmBAA_1.
  Acetyl-CoA => Malonyl-CoA. ATP + Acetyl-CoA + HCO3- <=> ADP + Orthophosphate + Malonyl-CoA (R00742, EC 6.4.1.2). Catalysed by acetyl-CoA carboxylase, biotin carboxylase subunit: accC (PAJ34TS1_22740).
  Succinate <=> Succinyl-CoA. ATP + Succinate + CoA <=> ADP + Orthophosphate + Succinyl-CoA (R00405, EC 6.2.1.5). Catalysed by succinyl-CoA synthetase alpha subunit: sucD (PAJ34TS1_44710); succinyl-CoA synthetase beta subunit: sucC (PAJ34TS1_44720).

Name of this pathway: Propanoate metabolism - Paenibacillus azoreducens
KEGG pathway pazr00640
Class: Metabolism > Carbohydrate metabolism
